LAMA1
Organism: Callithrix jacchus

Receptors in cell-cell communication lists:
DAG1: listed by ConnectomeDB2025; inferred from the human pair; PMID 10207021, 16709410
ENSCJAG00000078726: listed by ConnectomeDB2025; inferred from the human pair; PMID 2970671
ITGA1: listed by ConnectomeDB2025; inferred from the human pair; PMID 9688542
ITGA2: listed by ConnectomeDB2025; inferred from the human pair; PMID 9688542
ITGA6: listed by ConnectomeDB2025; inferred from the human pair; PMID 12123670, 7699012
ITGA7: listed by ConnectomeDB2025; inferred from the human pair; PMID 11278916, 16413178
ITGB1: listed by ConnectomeDB2025; inferred from the human pair; PMID 11278916, 16413178, 9688542
ITGB4: listed by ConnectomeDB2025; inferred from the human pair; PMID 7699012, 7721947
ITGB8: listed by ConnectomeDB2025; inferred from the human pair; PMID 7542940